MapMan bin: Multi-process regulation > Programmed Cell Death (PCD) system > vacuole-mediated cell death > metacaspase-like regulator (MCP1)
Species: Lotus japonicus
Database: MapMan bin assignment (MapMan store resource 543)
Identifier: 27.2.11.2
Parent bin: Multi-process regulation > Programmed Cell Death (PCD) system > vacuole-mediated cell death

Genes assigned to this bin (4):
lotjagi1g1v0597100, lotjagi4g1v0035500, lotjagi4g1v0035600, lotjagi6g1v0352200
